# RNA processing > pre-mRNA splicing > spliceosome-associated non-snRNP MOS4-associated complex (MAC) > associated components > component Prp17

Organism: Oropetium thomaeum
Source: MapMan bin assignment (PLAZA 5.0)

Genes assigned to this bin (1):
- Ot_Chr4_g19765

Identifier: 16.2.5.2.11
Parent bin: RNA processing > pre-mRNA splicing > spliceosome-associated non-snRNP MOS4-associated complex (MAC) > associated components
